A KEGG organism pathway
Organism: Thermophilibacter immobilis (Prokaryotes > Bacteria > Actinomycetota > Thermophilibacter)
Projected from a reference pathway through KEGG orthologs, so not all of it need apply to this organism.
Only part of this genome's gene assignments is listed here.

## Reaction sequence 1 (genes listed for only part of it)
(1) Malonyl-[acyl-carrier protein] => Malonyl-[acp] methyl ester. Reaction R09543.
(2) Malonyl-[acp] methyl ester => 3-Ketoglutaryl-[acp] methyl ester. Malonyl-[acp] methyl ester + Malonyl-[acyl-carrier protein] <=> 3-Ketoglutaryl-[acp] methyl ester + CO2 + Acyl-carrier protein (R10115, EC 2.3.1.179). Catalysed by 3-oxoacyl-[acyl-carrier-protein] synthase II: fabF (INP52_08805).
(3) 3-Ketoglutaryl-[acp] methyl ester => 3-Hydroxyglutaryl-[acp] methyl ester. 3-Ketoglutaryl-[acp] methyl ester + NADPH + H+ <=> 3-Hydroxyglutaryl-[acp] methyl ester + NADP+ (R10116, EC 1.1.1.100). Catalysed by 3-oxoacyl-[acyl-carrier protein] reductase: fabG (INP52_08810).
(4) 3-Hydroxyglutaryl-[acp] methyl ester => Enoylglutaryl-[acp] methyl ester. 3-Hydroxyglutaryl-[acp] methyl ester <=> Enoylglutaryl-[acp] methyl ester + H2O (R10117, EC 4.2.1.59). Catalysed by 3-hydroxyacyl-[acyl-carrier-protein] dehydratase: fabZ (INP52_08795).
(5) Enoylglutaryl-[acp] methyl ester => Glutaryl-[acp] methyl ester. Reaction R10118.
(6) Glutaryl-[acp] methyl ester => 3-Ketopimeloyl-[acp] methyl ester. Glutaryl-[acp] methyl ester + Malonyl-[acyl-carrier protein] <=> 3-Ketopimeloyl-[acp] methyl ester + CO2 + Acyl-carrier protein (R10119, EC 2.3.1.179). Catalysed by 3-oxoacyl-[acyl-carrier-protein] synthase II: fabF.
(7) 3-Ketopimeloyl-[acp] methyl ester => 3-Hydroxypimeloyl-[acp] methyl ester. 3-Ketopimeloyl-[acp] methyl ester + NADPH + H+ <=> 3-Hydroxypimeloyl-[acp] methyl ester + NADP+ (R10120, EC 1.1.1.100). Catalysed by 3-oxoacyl-[acyl-carrier protein] reductase: fabG.
(8) 3-Hydroxypimeloyl-[acp] methyl ester => Enoylpimeloyl-[acp] methyl ester. 3-Hydroxypimeloyl-[acp] methyl ester <=> Enoylpimeloyl-[acp] methyl ester + H2O (R10121, EC 4.2.1.59). Catalysed by 3-hydroxyacyl-[acyl-carrier-protein] dehydratase: fabZ.
(9) Enoylpimeloyl-[acp] methyl ester => Pimeloyl-[acyl-carrier protein] methyl ester. Reaction R10122.
(10) Pimeloyl-[acyl-carrier protein] methyl ester => Pimeloyl-[acyl-carrier protein]. Reaction R09725.

## Further reactions
  Biotin => Biotinyl-5'-AMP. ATP + Biotin <=> Diphosphate + Biotinyl-5'-AMP (R01074, EC 6.3.4.15). Catalysed by BirA family transcriptional regulator, biotin operon repressor / biotin---[acetyl-CoA-carboxylase] ligase: INP52_00575, INP52_08840.
  Biotinyl-5'-AMP => Holo-[carboxylase]. Biotinyl-5'-AMP + Apo-[carboxylase] <=> AMP + Holo-[carboxylase] (R05145, EC 6.3.4.15). Catalysed by BirA family transcriptional regulator, biotin operon repressor / biotin---[acetyl-CoA-carboxylase] ligase: INP52_00575, INP52_08840.

Name of this pathway: Biotin metabolism - Thermophilibacter immobilis
KEGG pathway tio00780
Class: Metabolism > Metabolism of cofactors and vitamins
